DLK1: predicted functional interactions
Reactome functional interaction network. Organism: Homo sapiens.

DLK1 has a predicted functional interaction (classifier score) with NOTCH2 (0.92).